A KEGG organism pathway
Organism: Paucimonas lemoignei (Prokaryotes > Bacteria > Betaproteobacteria > Paucimonas)
Projected from a reference pathway through KEGG orthologs, so not all of it need apply to this organism.

Reaction sequence 1:
1. L-Aspartate => 4-Phospho-L-aspartate. ATP + L-Aspartate <=> ADP + 4-Phospho-L-aspartate (R00480, EC 2.7.2.4). Catalysed by aspartate kinase: lysC (NCTC10937_03861).
2. 4-Phospho-L-aspartate => L-Aspartate 4-semialdehyde. L-Aspartate 4-semialdehyde + Orthophosphate + NADP+ <=> 4-Phospho-L-aspartate + NADPH + H+ (R02291, EC 1.2.1.11). Catalysed by aspartate-semialdehyde dehydrogenase: asd (NCTC10937_03316).
3. L-Aspartate 4-semialdehyde => (2S,4S)-4-Hydroxy-2,3,4,5-tetrahydrodipicolinate. L-Aspartate 4-semialdehyde + Pyruvate <=> (2S,4S)-4-Hydroxy-2,3,4,5-tetrahydrodipicolinate + H2O (R10147, EC 4.3.3.7). Catalysed by 4-hydroxy-tetrahydrodipicolinate synthase: dapA_2 (NCTC10937_02141), dapA_1 (NCTC10937_01557).
4. (2S,4S)-4-Hydroxy-2,3,4,5-tetrahydrodipicolinate => 2,3,4,5-Tetrahydrodipicolinate. 2,3,4,5-Tetrahydrodipicolinate + NAD+ + H2O <=> (2S,4S)-4-Hydroxy-2,3,4,5-tetrahydrodipicolinate + NADH + H+ (R04198, EC 1.17.1.8). Catalysed by 4-hydroxy-tetrahydrodipicolinate reductase: dapB (NCTC10937_04528). Alternatively: 2,3,4,5-Tetrahydrodipicolinate + NADP+ + H2O <=> (2S,4S)-4-Hydroxy-2,3,4,5-tetrahydrodipicolinate + NADPH + H+ (R04199, EC 1.17.1.8). Catalysed by 4-hydroxy-tetrahydrodipicolinate reductase: dapB.
5. 2,3,4,5-Tetrahydrodipicolinate => N-Succinyl-2-L-amino-6-oxoheptanedioate. Succinyl-CoA + 2,3,4,5-Tetrahydrodipicolinate + H2O <=> CoA + N-Succinyl-2-L-amino-6-oxoheptanedioate (R04365, EC 2.3.1.117). Catalysed by 2,3,4,5-tetrahydropyridine-2,6-dicarboxylate N-succinyltransferase: dapD (NCTC10937_01461).
6. N-Succinyl-2-L-amino-6-oxoheptanedioate <=> N-Succinyl-LL-2,6-diaminoheptanedioate. N-Succinyl-LL-2,6-diaminoheptanedioate + 2-Oxoglutarate <=> N-Succinyl-2-L-amino-6-oxoheptanedioate + L-Glutamate (R04475, EC 2.6.1.17). Catalysed by acetylornithine/N-succinyldiaminopimelate aminotransferase: argD1 (NCTC10937_02851); N-succinyldiaminopimelate aminotransferase: dapL_2 (NCTC10937_01463).
7. N-Succinyl-LL-2,6-diaminoheptanedioate => LL-2,6-Diaminoheptanedioate. N-Succinyl-LL-2,6-diaminoheptanedioate + H2O <=> Succinate + LL-2,6-Diaminoheptanedioate (R02734, EC 3.5.1.18). Catalysed by succinyl-diaminopimelate desuccinylase: dapE (NCTC10937_01456).
8. LL-2,6-Diaminoheptanedioate <=> meso-2,6-Diaminoheptanedioate (R02735, EC 5.1.1.7). Catalysed by diaminopimelate epimerase: dapF_1 (NCTC10937_00130), dapF_2 (NCTC10937_03260), dapF_3 (NCTC10937_04112).
9. meso-2,6-Diaminoheptanedioate => L-Lysine. meso-2,6-Diaminoheptanedioate <=> L-Lysine + CO2 (R00451, EC 4.1.1.20). Catalysed by diaminopimelate decarboxylase: lysA (NCTC10937_00129).

Further reactions:
2-Oxoadipate <=> L-2-Aminoadipate. L-2-Aminoadipate + 2-Oxoglutarate <=> 2-Oxoadipate + L-Glutamate (R01939, EC 2.6.1.39). Catalysed by 2-aminoadipate transaminase: lysN (NCTC10937_01822).
meso-2,6-Diaminoheptanedioate => UDP-N-acetylmuramoyl-L-alanyl-gamma-D-glutamyl-meso-2,6-diaminopimelate. ATP + UDP-N-acetylmuramoyl-L-alanyl-D-glutamate + meso-2,6-Diaminoheptanedioate <=> ADP + Orthophosphate + UDP-N-acetylmuramoyl-L-alanyl-gamma-D-glutamyl-meso-2,6-diaminopimelate (R02788, EC 6.3.2.13). Catalysed by UDP-N-acetylmuramoyl-L-alanyl-D-glutamate--2,6-diaminopimelate ligase: murE (NCTC10937_01072).
UDP-N-acetylmuramoyl-L-alanyl-gamma-D-glutamyl-meso-2,6-diaminopimelate => UDP-N-acetylmuramoyl-L-alanyl-D-glutamyl-6-carboxy-L-lysyl-D-alanyl-D-alanine. ATP + UDP-N-acetylmuramoyl-L-alanyl-gamma-D-glutamyl-meso-2,6-diaminopimelate + D-Alanyl-D-alanine <=> ADP + Orthophosphate + UDP-N-acetylmuramoyl-L-alanyl-D-glutamyl-6-carboxy-L-lysyl-D-alanyl-D-alanine (R04617, EC 6.3.2.10). Catalysed by UDP-N-acetylmuramoyl-tripeptide--D-alanyl-D-alanine ligase: murF (NCTC10937_01073).
L-Homoserine <=> L-Aspartate 4-semialdehyde. L-Homoserine + NAD+ <=> L-Aspartate 4-semialdehyde + NADH + H+ (R01773, EC 1.1.1.3). Catalysed by homoserine dehydrogenase: hom (NCTC10937_01407).
L-Homoserine <=> L-Aspartate 4-semialdehyde. L-Homoserine + NADP+ <=> L-Aspartate 4-semialdehyde + NADPH + H+ (R01775, EC 1.1.1.3). Catalysed by homoserine dehydrogenase: hom.

Compounds on the reference map, across all species:
Acetyl-CoA; 2-Oxoglutarate; L-Lysine; L-Aspartate; L-Homoserine; 2-Oxoadipate; L-Aspartate 4-semialdehyde; N6-(L-1,3-Dicarboxypropyl)-L-lysine; LL-2,6-Diaminoheptanedioate; meso-2,6-Diaminoheptanedioate; L-2-Aminoadipate; (R)-2-Hydroxybutane-1,2,4-tricarboxylate; 4-Phospho-L-aspartate; L-2-Amino-6-oxoheptanedioate; 2,3,4,5-Tetrahydrodipicolinate; (Z)-But-1-ene-1,2,4-tricarboxylate; L-2-Aminoadipate 6-semialdehyde; N6-Acetyl-LL-2,6-diaminoheptanedioate; N-Succinyl-LL-2,6-diaminoheptanedioate; N-Succinyl-2-L-amino-6-oxoheptanedioate; UDP-N-acetylmuramoyl-L-alanyl-gamma-D-glutamyl-meso-2,6-diaminopimelate; UDP-N-acetylmuramoyl-L-alanyl-D-glutamyl-6-carboxy-L-lysyl-D-alanyl-D-alanine; alpha-Aminoadipoyl-S-acyl enzyme; N-Acetyl-L-2-amino-6-oxopimelate; L-2-Aminoadipate adenylate; Homoisocitrate; L-Pyrrolysine; LysW-gamma-L-alpha-aminoadipate; LysW-gamma-L-alpha-aminoadipyl 6-phosphate; LysW-gamma-L-alpha-aminoadipate 6-semialdehyde; LysW-gamma-L-lysine; (2S,4S)-4-Hydroxy-2,3,4,5-tetrahydrodipicolinate; (2R,3R)-3-Methylornithine; (2R,3R)-3-Methylornithinyl-N6-lysine; (2R,3R)-3-Methylglutamyl-5-semialdehyde-N6-lysine

The pathway described above: Lysine biosynthesis - Paucimonas lemoignei
KEGG pathway plg00300
Class: Metabolism > Amino acid metabolism

Modules complete in this genome:
Lysine biosynthesis, succinyl-DAP pathway, aspartate => lysine (M00016)

Related pathways:
Glycolysis / Gluconeogenesis; Citrate cycle (TCA cycle); Alanine, aspartate and glutamate metabolism; Glycine, serine and threonine metabolism; Lysine degradation; Peptidoglycan biosynthesis; Pyruvate metabolism
